A KEGG organism pathway
Organism: Clostridium cadaveris (Prokaryotes > Bacteria > Clostridia > Clostridium)
Genes are placed on KEGG's reference pathway by orthology. The organism may not use every step.

Reaction sequence 1
(1) Acetyl-CoA <=> Acetyl phosphate. Acetyl-CoA + Orthophosphate <=> CoA + Acetyl phosphate (R00230, EC 2.3.1.8). Catalysed by phosphate acetyltransferase: pta (KQH81_07720); putative phosphotransacetylase: KQH81_03710.
(2) Acetyl phosphate <=> Acetate. ATP + Acetate <=> ADP + Acetyl phosphate (R00315, EC 2.7.2.1). Catalysed by acetate kinase: KQH81_07725.

Further reactions
Pyruvate <=> Acetyl-CoA. 2 Reduced ferredoxin + Acetyl-CoA + CO2 + 2 H+ <=> 2 Oxidized ferredoxin + Pyruvate + CoA (R01196, EC 1.2.7.1, 1.2.7.11). Catalysed by 2-oxoglutarate/2-oxoacid ferredoxin oxidoreductase subunit alpha: vorB (KQH81_06275); 2-oxoglutarate/2-oxoacid ferredoxin oxidoreductase subunit beta: KQH81_06280; pyruvate-ferredoxin/flavodoxin oxidoreductase: nifJ (KQH81_06545), nifJ (KQH81_16650).
Pyruvate <=> Acetyl-CoA. Pyruvate + CoA + Oxidized flavodoxin <=> Acetyl-CoA + CO2 + Reduced flavodoxin (R10866, EC 1.2.8.1). Catalysed by pyruvate-ferredoxin/flavodoxin oxidoreductase: nifJ.
Pyruvate <=> Phosphoenolpyruvate. ATP + Pyruvate + Orthophosphate <=> AMP + Phosphoenolpyruvate + Diphosphate (R00206, EC 2.7.9.1). Catalysed by pyruvate, orthophosphate dikinase: ppdK (KQH81_06775).
Phosphoenolpyruvate => Pyruvate. ATP + Pyruvate <=> ADP + Phosphoenolpyruvate (R00200, EC 2.7.1.40). Catalysed by pyruvate kinase: pyk (KQH81_03140), KQH81_12170.
Acetyl phosphate => Acetate. Acetyl phosphate + H2O <=> Acetate + Orthophosphate (R00317, EC 3.6.1.7). Catalysed by acylphosphatase: KQH81_13600.
Acetyl-CoA + Formate <=> Pyruvate. Acetyl-CoA + Formate <=> CoA + Pyruvate (R00212, EC 2.3.1.54). Catalysed by formate C-acetyltransferase: pflB (KQH81_09850).
Acetyl-CoA => Acetoacetyl-CoA. 2 Acetyl-CoA <=> CoA + Acetoacetyl-CoA (R00238, EC 2.3.1.9). Catalysed by acetyl-CoA C-acetyltransferase: KQH81_13395.
(S)-Malate <=> Pyruvate. (S)-Malate + NAD+ <=> Pyruvate + CO2 + NADH + H+ (R00214, EC 1.1.1.38). Catalysed by malate dehydrogenase (oxaloacetate-decarboxylating): KQH81_05985.
Acetyl-CoA => Malonyl-CoA. ATP + Acetyl-CoA + HCO3- <=> ADP + Orthophosphate + Malonyl-CoA (R00742, EC 6.4.1.2). Catalysed by acetyl-CoA carboxylase, biotin carboxylase subunit: KQH81_07345; acetyl-CoA carboxylase carboxyl transferase subunit alpha: KQH81_07355; acetyl-CoA carboxylase carboxyl transferase subunit beta: accD (KQH81_07350); acetyl-CoA carboxylase biotin carboxyl carrier protein: accB (KQH81_07335).
Acetyl-CoA <=> Acetate. Acetyl-CoA + Propanoate <=> Acetate + Propanoyl-CoA (R00928, EC 2.8.3.1). Catalysed by propionate CoA-transferase: KQH81_02180.
(R)-Lactate => Pyruvate. (R)-Lactate + 2 NAD+ + 2 Reduced ferredoxin <=> Pyruvate + 2 NADH + 2 Oxidized ferredoxin (R13049, EC 1.1.1.436). Catalysed by lactate dehydrogenase (NAD+,ferredoxin) subunit LctD: KQH81_05590, KQH81_16525; lactate dehydrogenase (NAD+,ferredoxin) subunit LctC: KQH81_16530; lactate dehydrogenase (NAD+,ferredoxin) subunit LctB: KQH81_16535.
Phosphoenolpyruvate => Pyruvate. Nucleoside triphosphate + Pyruvate <=> NDP + Phosphoenolpyruvate (R02320, EC 2.7.1.40). Catalysed by pyruvate kinase: pyk, KQH81_12170.
(S)-Malate <=> Fumarate. (S)-Malate <=> Fumarate + H2O (R01082, EC 4.2.1.2). Catalysed by fumarate hydratase subunit alpha: KQH81_15275; fumarate hydratase subunit beta: KQH81_15270.
(S)-Lactate <=> Pyruvate. (S)-Lactate + NAD+ <=> Pyruvate + NADH + H+ (R00703, EC 1.1.1.27). Catalysed by L-lactate dehydrogenase: KQH81_03940.
(S)-Lactate => Pyruvate. (S)-Lactate + 2 NAD+ + 2 Reduced ferredoxin <=> Pyruvate + 2 NADH + 2 Oxidized ferredoxin (R13050, EC 1.1.1.436). Catalysed by lactate dehydrogenase (NAD+,ferredoxin) subunit LctD: KQH81_05590, KQH81_16525; lactate dehydrogenase (NAD+,ferredoxin) subunit LctC: KQH81_16530; lactate dehydrogenase (NAD+,ferredoxin) subunit LctB: KQH81_16535.
Acetaldehyde <=> Acetyl-CoA. Acetaldehyde + CoA + NAD+ <=> Acetyl-CoA + NADH + H+ (R00228, EC 1.2.1.10). Catalysed by acetaldehyde dehydrogenase (acetylating): KQH81_05825, KQH81_10415; acetaldehyde dehydrogenase / alcohol dehydrogenase: adhE (KQH81_09765).
Acetaldehyde <=> Acetate. Acetaldehyde + NAD+ + H2O <=> Acetate + NADH + H+ (R00710, EC 1.2.1.3). Catalysed by aldehyde dehydrogenase (NAD+): KQH81_14670.
Ethanol <=> Acetaldehyde. Ethanol + NAD+ <=> Acetaldehyde + NADH + H+ (R00754, EC 1.1.1.1). Catalysed by acetaldehyde dehydrogenase / alcohol dehydrogenase: adhE.
(R)-S-Lactoylglutathione => (R)-Lactate. (R)-S-Lactoylglutathione + H2O <=> Glutathione + (R)-Lactate (R01736, EC 3.1.2.6). Catalysed by hydroxyacylglutathione hydrolase: KQH81_07160, KQH81_12620.

Compounds on the reference map, across all species
Pyruvate; Acetyl-CoA; Acetate; Oxaloacetate; Succinate; Formate; Thiamin diphosphate; Phosphoenolpyruvate; Malonyl-CoA; Acetaldehyde; Fumarate; (S)-Malate; (S)-Lactate; Acetyl phosphate; (R)-Lactate; Acetoacetyl-CoA; (S)-Lactaldehyde; Ethanol; Methylglyoxal; (R)-Lactaldehyde; (R)-2-Hydroxybutane-1,2,4-tricarboxylate; (R)-2-Ethylmalate; alpha-Isopropylmalate; Acetylenedicarboxylate; (R)-S-Lactoylglutathione; 2-Hydroxyethylenedicarboxylate; 2-(alpha-Hydroxyethyl)thiamine diphosphate; Acetyl adenylate; 2-Propylmalate; Enzyme N6-(lipoyl)lysine; Enzyme N6-(dihydrolipoyl)lysine; [Dihydrolipoyllysine-residue acetyltransferase] S-acetyldihydrolipoyllysine

Name of this pathway: Pyruvate metabolism - Clostridium cadaveris
KEGG pathway ccaa00620
Class: Metabolism > Carbohydrate metabolism

Modules complete in this genome
Phosphate acetyltransferase-acetate kinase pathway, acetyl-CoA => acetate (M00579)
Pyruvate oxidation, pyruvate => acetyl-CoA (M00307)

Related pathways
Glycolysis / Gluconeogenesis; Citrate cycle (TCA cycle); Fatty acid biosynthesis; Alanine, aspartate and glutamate metabolism; Glycine, serine and threonine metabolism; Valine, leucine and isoleucine biosynthesis; Lysine biosynthesis; Glyoxylate and dicarboxylate metabolism; Propanoate metabolism; Butanoate metabolism; Nicotinate and nicotinamide metabolism
